Organism: Carica papaya
Source: MapMan bin assignment (PLAZA 5.0)

Genes assigned to this bin (1):
- Cpa.g.sc95.1

MapMan bin: Protein modification > glycosylation > N-linked glycosylation > complex N-glycan maturation > class-I alpha-mannosidase I
Identifier: 18.1.1.6.3
Parent bin: Protein modification > glycosylation > N-linked glycosylation > complex N-glycan maturation
